D-alanine biosynthesis in Yersinia canariae

Class: Amino-acid biosynthesis. Proteins placed by automatic annotation (unreviewed entries).

Sub-pathway: D-alanine from L-alanine
Step 1 of 1: alanine racemase (EC 5.1.1.1). Genes: dadX (F0T03_11600, A0A857EZU5), alr (F0T03_19810, A0A857F3U9)
  L-alanine = D-alanine [RHEA:20249]
